Clusters of the STRING functional association network
Organism: Faecalicatena contorta

Butyrate metabolic process, and Electron transfer flavoprotein domain: etfA, etfB, CUO27171.1, echA8, fadB2, thlA
Glucose metabolic process: csdB_1, hpdA_1, hpdA_2, hpdB_1, csdB_3, hpdA_3, hpdB_2, hpdA_4, csdA_2, CUO53998.1, hpdC, hpdB_3, CUO61027.1, csdB_4, hpdA_5, hpdA_6, hpdB_4, hpdA_7, hpdB_5, hpdB_6, csdB_5, hpdA_8, pflB_2, hpdA_9, hpdB_7, hpdA_10, hpdA_11, CUP21523.1, hpdB_8
Glucose metabolic process: csdB_1, hpdA_1, hpdA_2, hpdB_1, csdB_3, hpdA_3, hpdB_2, hpdA_4, hpdA_6, hpdB_4, hpdA_7, hpdB_5, hpdB_6, csdB_5, hpdA_8, pflB_2, hpdA_9, hpdB_7, hpdA_10, hpdA_11, CUP21523.1, hpdB_8
Glycine radical domain, and BssD/PflA/YjjW: csdB_1, hpdA_1, hpdA_2, hpdB_1, csdB_3, hpdA_3, hpdA_6, hpdB_4, hpdA_7, hpdB_5, hpdB_6, csdB_5, hpdA_8, pflB_2, hpdA_9, hpdB_7, hpdA_10
Glycine radical domain, and BssD/PflA/YjjW: csdB_1, hpdA_1, hpdA_6, hpdB_4, hpdA_7, hpdB_5, hpdB_6, csdB_5, hpdA_8, pflB_2, hpdA_9
C-acyltransferase activity, and BssD/PflA/YjjW: hpdA_7, hpdB_5, hpdB_6, pflB_2, hpdA_9
Formate C-acetyltransferase glycine radical, conserved site, and BssD/PflA/YjjW: hpdA_2, hpdB_1, csdB_3, hpdA_3, hpdB_7, hpdA_10
Bacterial microcompartment, and Cobalamin reductase PduS: dhaB, pduD, pduE, CUO00948.1, yvqK, eutL, pduU, CUO51272.1, CUO51327.1, ccmK1, pduA_1, pduA_2, pduA_3, pduL_1, ccmL, rnfC_3, ccmK2, CUO88628.1, rnfC_4
CcmK-like superfamily, and Cobalamin reductase PduS: pduU, CUO51272.1, ccmK1, pduA_1, pduA_2, pduA_3, pduL_1, ccmL, rnfC_3, ccmK2
CcmK-like superfamily: pduU, CUO51272.1, ccmK1, pduA_1, pduA_2
Diol metabolic process, and Amine catabolic process: dhaB, pduD, pduE, CUO00948.1, eutL
Mixed, incl. Domain of unknown function DUF4037, and Protein of unknown function DUF4125: yeiL, CUO29261.1, CUO29283.1, CUO29317.1, CUO29413.1, CUO29447.1, csdA_1, csdC, csdB_2, CUO29746.1, CUP17697.1, CUP17727.1, mepA_21, CUP17776.1, CUP17796.1, CUP17821.1, CUP17849.1
Mixed, incl. Cyclic nucleotide-binding domain superfamily, and Gas transport: yeiL, CUO29261.1, CUO29283.1, CUO29317.1, CUO29413.1, CUO29447.1, csdA_1, csdC, csdB_2, CUO29746.1
Cyclic nucleotide-binding domain superfamily, and Domain of unknown function DUF4037: yeiL, CUO29261.1, CUO29283.1, CUO29317.1, CUO29413.1
Mixed, incl. Domain of unknown function DUF4037, and Protein of unknown function DUF4125: CUP17697.1, CUP17727.1, mepA_21, CUP17776.1, CUP17796.1, CUP17821.1, CUP17849.1
Mixed, incl. Valine, leucine and isoleucine biosynthesis, and Citrate cycle (TCA cycle): CUN63994.1, cobC_1, pckA, DmdB, dmdA_1, CUN75372.1, CUN79073.1, ilvC_1, ilvH_1, ldh, tdcB_1, CUO05961.1, CUO07716.1, CUO25941.1, fumB, ttdA, CUO43661.1, yueD, ilvG_1, ilvG_2, CUO49531.1, gcdB, CUO49588.1, CUO49614.1, leuB, ilvD, ilvB_1, serC, serA_1, leuA_1, fdx, CUO67827.1, CUO69305.1, phnW, phnX, maeB_1, gph_1, ppdK, prpC, dmdA_2, cobC_2, lldD, maeB_2, CUP07154.1, CUP07713.1, CUP11301.1, ilvB_2, sdhA, sdhB, serA_2, leuA_2, ilvB_3, ilvH_2, ilvE, ilvC_2
Amino sugar and nucleotide sugar metabolism, and Phosphotransferase system, EIIC component, type 1: sacC, sacA, CUN72508.1, ybbH_1, CUO20139.1, nagB_1, alsK, rpiR, murR_1, CUO37517.1, glmS, glcK, bglF_1, nanK, CUO66032.1, treB_2, crr, bglF_2, mlc_1, mlc_2, iolC_4, nagA_1, iolC_5, bglF_3, scrB, CUO94598.1, ybbH_2, bglK, nagB_2, nagA_2, bglF_4, ptsG, bglA, bglF_5, ybbH_3, nagK, glmM, bglF_6
Mixed, incl. ROK family, and Phosphotransferase system, EIIC component, type 1: sacC, sacA, CUN72508.1, CUO20139.1, nagB_1, alsK, CUO37517.1, glmS, glcK, bglF_1, nanK, CUO66032.1, treB_2, crr, bglF_2, mlc_1, mlc_2, iolC_4, nagA_1, iolC_5, bglF_3, scrB, CUO94598.1, bglK, nagB_2, nagA_2, bglF_4, ptsG, bglA, bglF_5, nagK, glmM, bglF_6
Valine, leucine and isoleucine biosynthesis, and Citrate cycle (TCA cycle): CUN63994.1, pckA, DmdB, dmdA_1, ilvC_1, ilvH_1, ldh, tdcB_1, fumB, ttdA, yueD, ilvG_1, ilvG_2, CUO49531.1, gcdB, CUO49588.1, CUO49614.1, leuB, ilvD, ilvB_1, leuA_1, maeB_1, ppdK, maeB_2, CUP07154.1, CUP07713.1, ilvB_2, leuA_2, ilvB_3, ilvH_2, ilvE, ilvC_2
Mixed, incl. ROK family, and Phosphotransferase system, EIIC component, type 1: sacC, CUO20139.1, nagB_1, alsK, glmS, glcK, bglF_1, nanK, treB_2, crr, bglF_2, mlc_1, mlc_2, nagA_1, bglF_3, CUO94598.1, bglK, nagB_2, nagA_2, bglF_4, ptsG, bglA, bglF_5, nagK, glmM, bglF_6
ROK family, and Phosphotransferase system, EIIC component, type 1: CUO20139.1, alsK, glcK, bglF_1, nanK, treB_2, crr, bglF_2, mlc_1, mlc_2, bglF_3, bglK, bglF_4, ptsG, bglA, bglF_5, bglF_6
Phosphotransferase system, EIIC component, type 1, and ROK family: CUO20139.1, alsK, bglF_1, nanK, crr, bglF_2, mlc_2, bglF_3, bglF_4, ptsG, bglF_6
Valine, leucine and isoleucine biosynthesis: DmdB, dmdA_1, ilvC_1, ilvH_1, tdcB_1, yueD, ilvG_1, ilvG_2, leuB, ilvD, ilvB_1, leuA_1, ilvB_2, leuA_2, ilvB_3, ilvH_2, ilvE, ilvC_2
Phosphotransferase system, EIIC component, type 1, and Phosphotransferase system, sugar-specific permease EIIA type 1: bglF_1, crr, bglF_2, bglF_4, ptsG, bglF_6
Branched-chain amino acid metabolic process: DmdB, dmdA_1, ilvC_1, ilvH_1, leuB, ilvD, ilvB_1, leuA_1, leuA_2, ilvB_3, ilvH_2, ilvE, ilvC_2
Leucine metabolic process, and Valine metabolic process: DmdB, dmdA_1, ilvC_1, ilvH_1, leuB, ilvB_1, leuA_1
N-acetylglucosamine metabolic process, and Glutamine amidotransferase domain: nagB_1, glmS, nagA_1, nagB_2, nagA_2, glmM
RpiR-like, SIS domain: ybbH_1, rpiR, murR_1, ybbH_2, ybbH_3
Import across plasma membrane: lacC_1, fruA_1, fruA_2, lacC_2, ptsH_1, crh_1, frlB, frlD, ptsI_1, ptsH_2, manZ_1, agaC_1, CUO71441.1, iolI, manX_1, CUO71520.1, ptsI_2, crh_2, CUO73744.1, gatB_2, gatC_2, manX_2, agaC_2, manZ_2, licR, fruA_3, manP, fruA_4, crh_3, CUP13301.1, CUP16326.1, ptsI_3, ptsH_3
Phosphotransferase system (PTS): lacC_1, fruA_1, fruA_2, lacC_2, ptsH_1, crh_1, ptsI_1, ptsH_2, ptsI_2, crh_2, CUO73744.1, gatB_2, gatC_2, licR, fruA_3, manP, fruA_4, crh_3, CUP13301.1, CUP16326.1, ptsI_3, ptsH_3
Mixed, incl. Phosphocarrier protein HPr-like, and Phosphotransferase system, EIIB component, type 2: lacC_1, fruA_1, fruA_2, lacC_2, ptsH_1, crh_1, ptsI_2, crh_2, licR, fruA_3, manP, fruA_4, crh_3, CUP16326.1, ptsI_3, ptsH_3
Phosphocarrier protein HPr-like: ptsH_1, crh_1, CUP16326.1, ptsI_3, ptsH_3
Phosphotransferase system, EIIB component, type 2, and Phosphotransferase system, fructose IIC component: lacC_2, licR, fruA_3, manP, fruA_4
Mixed, incl. Phosphotransferase system, mannose-type IIA component, and D-glucosamine PTS permease activity: frlB, frlD, manZ_1, agaC_1, CUO71441.1, iolI, manX_1, CUO71520.1, manX_2, agaC_2, manZ_2
Phosphotransferase system, mannose-type IIA component, and D-glucosamine PTS permease activity: manZ_1, CUO71441.1, manX_1, CUO71520.1, agaC_2
Pentose phosphate pathway, and Glycolysis: pfp_1, pfkA1, lvr, rpe_1, ydjH_1, fsaA_1, rbsK_1, iolJ, CUO22001.1, eno_1, rpe_2, rpiB_2, prs_2, pyk_1, iolC_3, dgoA, fbp, tkt, deoB_1, CUO46814.1, deoC1_1, fabG_2, gatY_1, lacC_3, kduD, dxs_2, tktA_1, fba_3, fsaA_2, dxs_3, tktB, tal, pfp_2, eno_2, pgi, rhmD, deoC1_2, fbaA_1, fbaA_2, fba_4, gap, pgk, tpiA, fba_5, rpiB_3, pfkA, pyk_2, rpe_3, tktA_2, dxs_4, deoC, rpiB_4, deoB_2, CUP39397.1, gnd, zwf, fda
Pentose phosphate pathway: pfp_1, pfkA1, lvr, rpe_1, fsaA_1, rbsK_1, iolJ, CUO22001.1, eno_1, rpe_2, rpiB_2, prs_2, pyk_1, fbp, tkt, deoB_1, CUO46814.1, deoC1_1, fabG_2, gatY_1, lacC_3, dxs_2, tktA_1, fba_3, fsaA_2, dxs_3, tktB, tal, pfp_2, eno_2, pgi, deoC1_2, fbaA_1, fbaA_2, fba_4, gap, pgk, tpiA, fba_5, rpiB_3, pfkA, pyk_2, rpe_3, tktA_2, dxs_4, deoC, rpiB_4, deoB_2, CUP39397.1, gnd, zwf, fda
Pentose phosphate pathway, and Glycolysis: pfp_1, pfkA1, lvr, rpe_1, fsaA_1, iolJ, CUO22001.1, eno_1, rpe_2, rpiB_2, pyk_1, fbp, tkt, CUO46814.1, fabG_2, gatY_1, lacC_3, dxs_2, tktA_1, fba_3, fsaA_2, dxs_3, tktB, tal, pfp_2, eno_2, pgi, fbaA_1, fbaA_2, fba_4, gap, pgk, tpiA, fba_5, rpiB_3, pfkA, pyk_2, rpe_3, tktA_2, dxs_4, rpiB_4, CUP39397.1, gnd, zwf, fda
Pentose phosphate pathway, and Glycolysis: pfp_1, pfkA1, lvr, rpe_1, fsaA_1, iolJ, CUO22001.1, eno_1, rpe_2, rpiB_2, pyk_1, fbp, tkt, fabG_2, gatY_1, lacC_3, dxs_2, tktA_1, fba_3, dxs_3, tktB, tal, pfp_2, eno_2, pgi, fbaA_1, fbaA_2, fba_4, gap, pgk, tpiA, fba_5, rpiB_3, pfkA, pyk_2, rpe_3, tktA_2, dxs_4, rpiB_4, fda
Glycolytic process, and Fructose-bisphosphate aldolase class-II: pfp_1, pfkA1, fsaA_1, iolJ, pyk_1, fbp, tkt, fba_3, dxs_3, tktB, tal, pfp_2, eno_2, pgi, fbaA_1, fbaA_2, fba_4, gap, pgk, tpiA, fba_5, pfkA, pyk_2, fda
